# Methane metabolism - Cytobacillus sp. BC1816
KEGG pathway cyx00680
Organism: Cytobacillus sp. BC1816 (Prokaryotes > Bacteria > Bacilli > Cytobacillus)
Projected from a reference pathway through KEGG orthologs, so not all of it need apply to this organism.
Only part of this genome's gene assignments is listed here.
Class: Metabolism > Energy metabolism

Methane is metabolized principally by methanotrophs and methanogens in the global carbon cycle. Methanotrophs consume methane as the only source of carbon, while methanogens produce methane as a metabolic byproduct. Methylotrophs, which are microorganisms that can obtain energy for growth by oxidizing one-carbon compounds, such as methanol and methane, are situated between methanotrophs and methanogens. Methanogens can obtain energy for growth by converting a limited number of substrates to methane under anaerobic conditions. Three types of methanogenic pathways are known: CO2 to methane, methanol to methane, and acetate to methane. Methanogens use 2-mercaptoethanesulfonate (CoM; coenzyme M) as the terminal methyl carrier in methanogenesis and have four enzymes for CoM biosynthesis. Coenzyme B-Coenzyme M heterodisulfide reductase (Hdr), requiring for the final reaction steps of methanogenic pathway, is divided into two types: cytoplasmic HdrABC in most methanogens and membrane-bound HdrED in Methanosarcina species. In methanotrophs and methyltrophs methane is oxidized to form formaldehyde, which is at the diverging point for further oxidation to CO2 for energy source and assimilation for biosynthesis. There are three pathways that convert formaldehyde to C2 or C3 compounds: serine pathway, ribulose monophosphate pathway, and xylulose monophosphate pathway. The first two pathways are found in prokaryotes and the third is found in yeast. As a special case of methylotrophs, various amines can be used as carbon sources in trimethylamine metabolism.

Formaldehyde assimilation, ribulose monophosphate pathway (module M00345, complete in this genome):
Step 1: D-Ribulose 5-phosphate + Formaldehyde <=> D-arabino-Hex-3-ulose 6-phosphate (R05338, EC 4.1.2.43). Catalysed by 3-hexulose-6-phosphate synthase: hxlA (ACR42H_15425), hxlA (ACR42H_25905).
Step 2: D-arabino-Hex-3-ulose 6-phosphate => D-Fructose 6-phosphate. Reaction R05339.
Step 3: D-Fructose 6-phosphate => D-Fructose 1,6-bisphosphate. ATP + D-Fructose 6-phosphate <=> ADP + D-Fructose 1,6-bisphosphate (R00756, EC 2.7.1.11). Catalysed by 6-phosphofructokinase 1: pfkA (ACR42H_21805).
Step 4: D-Fructose 1,6-bisphosphate <=> D-Glyceraldehyde 3-phosphate. Reaction R01068.

Further reactions:
  Acetate <=> Acetyl-CoA. ATP + Acetate + CoA <=> AMP + Diphosphate + Acetyl-CoA (R00235, EC 6.2.1.1). Catalysed by acetyl-CoA synthetase: mbcS (ACR42H_21970), acsA (ACR42H_22040).
  D-Fructose 1,6-bisphosphate => D-Fructose 6-phosphate. D-Fructose 1,6-bisphosphate + H2O <=> D-Fructose 6-phosphate + Orthophosphate (R00762, EC 3.1.3.11). Catalysed by fructose-1,6-bisphosphatase II: glpX (ACR42H_25875).

Modules complete in this genome:
  Formaldehyde assimilation, ribulose monophosphate pathway (M00345)
